One subsystem of EMBL GEMs Sphingomonas taxi ATCC 55669, a genome-scale metabolic model of Sphingomonas taxi ATCC 55669: 66 reactions and 28 genes.
The model file names no subsystems; reactions are grouped by the subsystem or pathway that their identifiers have in BiGG, VMH, KEGG or MetaCyc, so a group may be only a fragment of its pathway.

1. 2 Phosphoglycolate transport inout via proton symport
   H+ [extracellular space] + 2-Phosphoglycolate [extracellular space] ⇌ 2-Phosphoglycolate [cytosol] + H+ [cytosol]

2. Agmatine/putrescine antiporter (periplasm)
   Putrescine [cytosol] + Agmatine [periplasm] ⇌ Agmatine [cytosol] + Putrescine [periplasm]
   Genes: WP_081974445.1

3. L-arabinose transport via proton symport
   L-Arabinose [extracellular space] + H+ [extracellular space] ⇌ L-Arabinose [cytosol] + H+ [cytosol]
   Genes: WP_038659129.1

4. L aspartate reversible transport via proton symport
   L-Aspartate [extracellular space] + H+ [extracellular space] ⇌ L-Aspartate [cytosol] + H+ [cytosol]
   Genes: WP_038658404.1

5. Cadminum transport out via antiport
   Cadmium [cytosol] + H+ [extracellular space] + Potassium [extracellular space] → H+ [cytosol] + Potassium [cytosol] + Cadmium [extracellular space]
   Genes: WP_038662409.1

6. Oligo-cellulose (6) transport via ABC system
   ATP [cytosol] + H2O [cytosol] + Cellulose (n=6 repeating units) [extracellular space] → ADP [cytosol] + H+ [cytosol] + Phosphate [cytosol] + Cellulose (n=6 repeating units) [cytosol]

7. Choline sulfate transport in via ABC system
   ATP [cytosol] + H2O [cytosol] + Choline sulfate [extracellular space] → ADP [cytosol] + H+ [cytosol] + Phosphate [cytosol] + Choline sulfate [cytosol]

8. Citrate transport in via Ni complex
   Citrate [extracellular space] + H+ [extracellular space] + Nickel [extracellular space] → Citrate [cytosol] + H+ [cytosol] + Nickel [cytosol]

9. Cobalt (Co+2) transport via diffusion (extracellular to cytoplasm)
   Co2+ [cytosol] ⇌ Co2+ [extracellular space]
   Genes: WP_038658519.1

10. Cytidine transport in via proton symport
   Cytidine [extracellular space] + H+ [extracellular space] → Cytidine [cytosol] + H+ [cytosol]
   Genes: WP_038664365.1

11. Diacetyl transport out via proton antiport
   H+ [extracellular space] + Diacetyl [cytosol] → H+ [cytosol] + Diacetyl [extracellular space]

12. Dodecanoate transport via proton symport
   Dodecanoate (n-C12:0) [periplasm] + H+ [periplasm] → Dodecanoate (n-C12:0) [cytosol] + H+ [cytosol]
   Genes: WP_038662281.1

13. Dextrin transport in via proton symport
   H+ [extracellular space] + Dextrin [extracellular space] → H+ [cytosol] + Dextrin [cytosol]

14. 1-deoxy-d-xyluose transport
   1-deoxy-D-xylulose [extracellular space] ⇌ 1-deoxy-D-xylulose [periplasm]

15. Iron (II) transport via ABC system
   ATP [cytosol] + H2O [cytosol] + Fe2+ [extracellular space] → ADP [cytosol] + Fe2+ [cytosol] + H+ [cytosol] + Phosphate [cytosol]
   Genes: WP_038663074.1 or WP_038663266.1

16. Iron (III) transport via ABC system, EC 3.6.3.30
   ATP [cytosol] + H2O [cytosol] + Fe3+ [extracellular space] → ADP [cytosol] + Fe3+ [cytosol] + H+ [cytosol] + Phosphate [cytosol]
   Genes: WP_038663266.1

17. Folate transport via proton simport
   H+ [extracellular space] + Folate [extracellular space] ⇌ H+ [cytosol] + Folate [cytosol]

18. D-fructose transport via PEP:Pyr PTS
   Phosphoenolpyruvate [cytosol] + D-Fructose [extracellular space] → D-Fructose 1-phosphate [cytosol] + Pyruvate [cytosol]
   Genes: WP_038664622.1

19. D-fructose transport in via proton symport (periplasm)
   D-Fructose [periplasm] + H+ [periplasm] → D-Fructose [cytosol] + H+ [cytosol]
   Genes: WP_038663768.1

20. Fumarate reversible transport via symport
   Fumarate [extracellular space] + H+ [extracellular space] ⇌ Fumarate [cytosol] + H+ [cytosol]
   Genes: WP_038658404.1

21. D-galactonate transport via proton symport, reversible
   D-Galactonate [extracellular space] + H+ [extracellular space] ⇌ D-Galactonate [cytosol] + H+ [cytosol]

22. D galactose transport in via proton symport
   D-Galactose [extracellular space] + H+ [extracellular space] → D-Galactose [cytosol] + H+ [cytosol]
   Genes: WP_038659129.1 or WP_038661556.1

23. D-galacturonate transport via proton symport, reversible
   D-Galacturonate [extracellular space] + H+ [extracellular space] ⇌ D-Galacturonate [cytosol] + H+ [cytosol]
   Genes: WP_038658823.1 or WP_038665491.1

24. D-glucuronate transport via proton symport, reversible
   D-Glucuronate [extracellular space] + H+ [extracellular space] ⇌ D-Glucuronate [cytosol] + H+ [cytosol]
   Genes: WP_038658823.1 or WP_038665491.1

25. Glucan transport via ATP transporter
   ATP [cytosol] + H2O [cytosol] + Beta-1,3/1,4-glucan (Barley, n=6, Glc beta1->3,4 Glc) [extracellular space] → ADP [cytosol] + H+ [cytosol] + Phosphate [cytosol] + Beta-1,3/1,4-glucan (Barley, n=6, Glc beta1->3,4 Glc) [cytosol]

26. Glucan transport via ATP transporter
   ATP [cytosol] + H2O [cytosol] + Beta-1,3/1,4-glucan (Barley, n=4, Glc beta1->3,4 Glc) [extracellular space] → ADP [cytosol] + H+ [cytosol] + Phosphate [cytosol] + Beta-1,3/1,4-glucan (Barley, n=4, Glc beta1->3,4 Glc) [cytosol]

27. L glutamate transport via proton symport  reversible
   L-Glutamate [extracellular space] + H+ [extracellular space] ⇌ L-Glutamate [cytosol] + H+ [cytosol]
   Genes: WP_038658404.1

28. Na+/glutamate symport
   L-Glutamate [extracellular space] + Sodium [extracellular space] → L-Glutamate [cytosol] + Sodium [cytosol]
   Genes: WP_038658404.1

29. Glycine betaine transport via proton symport, reversible
   Glycine betaine [extracellular space] + H+ [extracellular space] ⇌ Glycine betaine [cytosol] + H+ [cytosol]

30. Hexanesulfonate transport via ABC system
   ATP [cytosol] + H2O [cytosol] + Hexanesulfonate [extracellular space] → ADP [cytosol] + H+ [cytosol] + Phosphate [cytosol] + Hexanesulfonate [cytosol]

31. L histidine reversible transport via proton symport
   H+ [extracellular space] + L-Histidine [extracellular space] ⇌ H+ [cytosol] + L-Histidine [cytosol]
   Genes: WP_081974445.1

32. Inositol transport in via proton symport
   H+ [extracellular space] + Myo-Inositol [extracellular space] ⇌ H+ [cytosol] + Myo-Inositol [cytosol]
   Genes: WP_038659129.1

33. Laminoribiose transport via ABC-transporter
   ATP [cytosol] + H2O [cytosol] + Laminaribiose [extracellular space] → ADP [cytosol] + H+ [cytosol] + Phosphate [cytosol] + Laminaribiose [cytosol]

34. L malate reversible transport via proton symport
   H+ [extracellular space] + L-Malate [extracellular space] ⇌ H+ [cytosol] + L-Malate [cytosol]
   Genes: WP_038658404.1

35. MALTHPabc
   ATP [cytosol] + H2O [cytosol] + Maltoheptaose [extracellular space] → ADP [cytosol] + H+ [cytosol] + Maltoheptaose [cytosol] + Phosphate [cytosol]

36. Maltotriose transport via ABC system, EC 3.6.3
   ATP [cytosol] + H2O [cytosol] + Maltotriose [extracellular space] → ADP [cytosol] + H+ [cytosol] + Maltotriose [cytosol] + Phosphate [cytosol]

37. Mannotetraose transport via ABC transporter
   ATP [cytosol] + H2O [cytosol] + Mannotetraose [extracellular space] → ADP [cytosol] + H+ [cytosol] + Phosphate [cytosol] + Mannotetraose [cytosol]

38. L-methionine transport via ABC system
   ATP [cytosol] + H2O [cytosol] + L-Methionine [extracellular space] → ADP [cytosol] + H+ [cytosol] + L-Methionine [cytosol] + Phosphate [cytosol]
   Genes: WP_038665703.1 and WP_038665706.1 and WP_052075737.1

39. L methionine S oxide transport via ABC system
   ATP [cytosol] + H2O [cytosol] + L Methionine S oxide [extracellular space] → ADP [cytosol] + H+ [cytosol] + Phosphate [cytosol] + L Methionine S oxide [cytosol]
   Genes: WP_038665703.1 and WP_038665706.1 and WP_052075737.1

40. Magnesium transport in/out via permease (no H+)
   Magnesium [extracellular space] → Magnesium [cytosol]
   Genes: WP_038658519.1 or WP_038664044.1 or WP_038664086.1

41. Manganese transport in via proton symport
   H+ [extracellular space] + Mn2+ [extracellular space] → H+ [cytosol] + Mn2+ [cytosol]
   Genes: WP_038659482.1 or WP_038659538.1

42. Sodium proton antiporter (H:NA is 2)
   Sodium [cytosol] + 2 H+ [extracellular space] → 2 H+ [cytosol] + Sodium [extracellular space]
   Genes: WP_038663616.1

43. O-antigen unit (O5) translocase
   H+ [periplasm] + Undecaprenyl diphosphate galactose-rhamnose-mannose-abequose-acetyl [cytosol] → H+ [cytosol] + Undecaprenyl diphosphate galactose-rhamnose-mannose-abequose-acetyl [periplasm]

44. O-antigen unit (O5) translocase
   Undecaprenyl diphosphate galactose-rhamnose-mannose-abequose-acetyl [periplasm] → Undecaprenyl diphosphate galactose-rhamnose-mannose-abequose-acetyl [extracellular space]

45. Octadecanoate transport via proton symport
   H+ [periplasm] + Octadecanoate (n-C18:0) [periplasm] → H+ [cytosol] + Octadecanoate (n-C18:0) [cytosol]
   Genes: WP_081974342.1

46. Octadecenoate transport via proton symport
   H+ [periplasm] + Octadecenoate (n-C18:1) [periplasm] → H+ [cytosol] + Octadecenoate (n-C18:1) [cytosol]
   Genes: WP_081974342.1

47. Pdima translocase
   Phthiocerol dimycocerosate A (Mtb) [cytosol] → Phthiocerol dimycocerosate A (Mtb) [extracellular space]

48. L phenylalanine reversible transport via proton symport
   H+ [extracellular space] + L-Phenylalanine [extracellular space] ⇌ H+ [cytosol] + L-Phenylalanine [cytosol]
   Genes: WP_081974445.1

49. Phosphate transport via ABC system, EC 3.6.3.27
   ATP [cytosol] + H2O [cytosol] + Phosphate [extracellular space] → ADP [cytosol] + H+ [cytosol] + 2 Phosphate [cytosol]
   Genes: WP_038663463.1

50. Raffinose transport in via proton symport
   H+ [extracellular space] + Raffinose [extracellular space] → H+ [cytosol] + Raffinose [cytosol]

51. SKMt2
   H+ [extracellular space] + Shikimate [extracellular space] ⇌ H+ [cytosol] + Shikimate [cytosol]
   Genes: WP_038659649.1

52. Sulfate transport in via proton symport
   H+ [extracellular space] + Sulfate [extracellular space] → H+ [cytosol] + Sulfate [cytosol]
   Genes: WP_081974563.1

53. Sulfur diffusion
   Sulfur [extracellular space] ⇌ Sulfur [cytosol]
   Genes: none (spontaneous)

54. Thymidine transport in via proton symport
   H+ [extracellular space] + Thymidine [extracellular space] → H+ [cytosol] + Thymidine [cytosol]
   Genes: WP_038664365.1

55. L tryptophan reversible transport via proton symport
   H+ [extracellular space] + L-Tryptophan [extracellular space] ⇌ H+ [cytosol] + L-Tryptophan [cytosol]
   Genes: WP_081974445.1

56. Tetradecanoate transport via proton symport
   H+ [periplasm] + Tetradecanoate (n-C14:0) [periplasm] → H+ [cytosol] + Tetradecanoate (n-C14:0) [cytosol]
   Genes: WP_038662281.1

57. L tyrosine reversible transport via proton symport
   H+ [extracellular space] + L-Tyrosine [extracellular space] ⇌ H+ [cytosol] + L-Tyrosine [cytosol]
   Genes: WP_081974445.1

58. Urate permease
   H+ [extracellular space] + Urate [extracellular space] ⇌ H+ [cytosol] + Urate [cytosol]

59. Xylotriose ABC transport
   ATP [cytosol] + H2O [cytosol] + Xylotriose [extracellular space] → ADP [cytosol] + H+ [cytosol] + Phosphate [cytosol] + Xylotriose [cytosol]

60. Oligo-xylan ABC transport
   ATP [cytosol] + H2O [cytosol] + Xylan (4 backbone units, 1 glcur side chain) [extracellular space] → ADP [cytosol] + H+ [cytosol] + Phosphate [cytosol] + Xylan (4 backbone units, 1 glcur side chain) [cytosol]

61. Xylobiose ABC transport
   ATP [cytosol] + H2O [cytosol] + Xylobiose [extracellular space] → ADP [cytosol] + H+ [cytosol] + Phosphate [cytosol] + Xylobiose [cytosol]

62. D-xylose transport in via proton symport
   H+ [extracellular space] + D-Xylose [extracellular space] → H+ [cytosol] + D-Xylose [cytosol]
   Genes: WP_038659129.1

63. Calcium transport inout via proton antiporter
   Calcium [cytosol] + H+ [extracellular space] ⇌ H+ [cytosol] + Calcium [extracellular space]
   Genes: WP_038661825.1

64. Citrate transport in via Ca complex
   Calcium [extracellular space] + Citrate [extracellular space] + H+ [extracellular space] → Calcium [cytosol] + Citrate [cytosol] + H+ [cytosol]
   Genes: WP_038665892.1

65. Citrate transport in via Zn complex
   Citrate [extracellular space] + H+ [extracellular space] + Zinc [extracellular space] → Citrate [cytosol] + H+ [cytosol] + Zinc [cytosol]

66. Zinc transport out via antiport
   Zinc [cytosol] + H+ [extracellular space] + Potassium [extracellular space] → H+ [cytosol] + Potassium [cytosol] + Zinc [extracellular space]
   Genes: WP_038662409.1

Subsystem: Transport